Glycogen biosynthesis in Paenibacillus amylolyticus

Class: Glycan biosynthesis. Proteins placed by automatic annotation (unreviewed entries).

Member: glucose-1-phosphate adenylyltransferase (EC 2.7.7.27). Genes: glgC (EC604_08710, A0A5M9WQN0), glgC (EC604_19090, A0A5M9WWI8)
  alpha-D-glucose 1-phosphate + ATP + H(+) = ADP-alpha-D-glucose + diphosphate [RHEA:12120]
Member: starch synthase (EC 2.4.1.21). Genes: glgA (EC604_19080, A0A5M9WX31)
  [(1->4)-alpha-D-glucosyl](n) + ADP-alpha-D-glucose = [(1->4)-alpha-D-glucosyl](n+1) + ADP + H(+) [RHEA:18189]
Other members. Genes: glgB (EC604_19085, A0A5M9WWC2)
